Organism: Pollutimonas thiosulfatoxidans YE3, genome GCF_004022565.1 (Betaproteobacteria); 12 of 12 orthologous groups of one pathway present.

- ArgA, N-acetylglutamate synthase (COG1246; EC 2.3.1.1): CKA81_RS07740 (WP_128354786.1, 452 aa)
  L-glutamate + acetyl-CoA = N-acetyl-L-glutamate + CoA + H(+)
- ArgJ, Glutamate N-acetyltransferase (ornithine transacetylase) (COG1364; EC 2.3.1.1;EC 2.3.1.35): CKA81_RS11025 (WP_128355317.1, 408 aa)
  L-glutamate + acetyl-CoA = N-acetyl-L-glutamate + CoA + H(+); N(2)-acetyl-L-ornithine + L-glutamate = N-acetyl-L-glutamate + L-ornithine
- ArgB, N-acetylglutamate kinase (COG0548; EC 2.7.2.8): CKA81_RS07740 (WP_128354786.1, 452 aa), CKA81_RS15860 (WP_128356166.1, 299 aa)
  N-acetyl-L-glutamate + ATP = N-acetyl-L-glutamyl 5-phosphate + ADP
- ArgC, N-acetyl-gamma-glutamylphosphate reductase (COG0002; EC 1.2.1.38): CKA81_RS10770 (WP_128355269.1, 355 aa)
  N-acetyl-L-glutamate 5-semialdehyde + phosphate + NADP(+) = N-acetyl-L-glutamyl 5-phosphate + NADPH + H(+)
- ArgD, Acetylornithine aminotransferase (COG0160; EC 2.6.1.11): CKA81_RS07505 (WP_128356668.1, 435 aa)
  N(2)-acetyl-L-ornithine + 2-oxoglutarate = N-acetyl-L-glutamate 5-semialdehyde + L-glutamate
- ArgD, Acetylornithine aminotransferase (COG4992; EC 2.6.1.11;EC 2.6.1.17): CKA81_RS14235 (WP_128355880.1, 403 aa), CKA81_RS16545 (WP_128356288.1, 392 aa)
  N(2)-acetyl-L-ornithine + 2-oxoglutarate = N-acetyl-L-glutamate 5-semialdehyde + L-glutamate; N-succinyl-(2S,6S)-2,6-diaminopimelate + 2-oxoglutarate = (S)-2-succinylamino-6-oxoheptanedioate + L-glutamate
- ArgE, Acetylornithine deacetylase (COG0624; EC 3.5.1.16): CKA81_RS03930 (WP_128354139.1, 380 aa), CKA81_RS12995 (WP_128355652.1, 423 aa), CKA81_RS13580 (WP_164878409.1, 389 aa), CKA81_RS13905 (WP_128355820.1, 382 aa)
  N(2)-acetyl-L-ornithine + H2O = L-ornithine + acetate
- CarA, Carbamoylphosphate synthase small subunit (COG0505; EC 6.3.5.5): CKA81_RS09355 (WP_180014596.1, 365 aa)
  hydrogencarbonate + L-glutamine + 2 ATP + H2O = carbamoyl phosphate + L-glutamate + 2 ADP + phosphate + 2 H(+)
- CarB, Carbamoylphosphate synthase large subunit (COG0458; EC 6.3.5.5): CKA81_RS09350 (WP_128355017.1, 1080 aa), CKA81_RS13170 (WP_128355685.1, 324 aa)
  hydrogencarbonate + L-glutamine + 2 ATP + H2O = carbamoyl phosphate + L-glutamate + 2 ADP + phosphate + 2 H(+)
- ArgF, Ornithine carbamoyltransferase (COG0078; EC 2.1.3.3): CKA81_RS03725 (WP_128354103.1, 313 aa)
  carbamoyl phosphate + L-ornithine = L-citrulline + phosphate + H(+)
- ArgG, Argininosuccinate synthase (COG0137; EC 6.3.4.5): CKA81_RS03720 (WP_128354102.1, 445 aa)
  L-citrulline + L-aspartate + ATP = 2-(N(omega)-L-arginino)succinate + AMP + diphosphate + H(+)
- ArgH, Argininosuccinate lyase (COG0165; EC 4.3.2.1): CKA81_RS06380 (WP_128354551.1, 473 aa)
  2-(N(omega)-L-arginino)succinate = fumarate + L-arginine

Pathway or system: Arginine biosynthesis.
